Naphthalene degradation in Thermus sp. CCB_US3_UF1
Subsystem of Path2Models BMID000000142580, a genome-scale metabolic model of Thermus sp. CCB_US3_UF1. It holds 2 reactions and 1 gene.
The model assigns no subsystems; reactions are grouped by the KEGG pathway of their KEGG reaction, so a group may be only a fragment of its pathway. Arrows are two-way because the pipeline did not curate directions.

- H(+) + NADH(2-) + 1-naphthaldehyde ⇌ (1-naphthyl)methanol + NAD(+) in the intracellular. 1-hydroxymethylnaphthalene:NAD+ oxidoreductase (EC 1.1.1.1), encoded by TCCBUS3UF1_1650.
- H(+) + NADH(2-) + 2-naphthaldehyde ⇌ (2-naphthyl)methanol + NAD(+) in the intracellular. (2-naphthyl)methanol:NAD+ oxidoreductase (EC 1.1.1.1, 1.1.1.90), encoded by TCCBUS3UF1_1650.